A KEGG organism pathway
Organism: Clostridium beijerinckii NCIMB 8052 (Prokaryotes > Bacteria > Clostridia > Clostridium)
Projected from a reference pathway through KEGG orthologs, so not all of it need apply to this organism.

[Reactions]
4-Aminobutanoate <=> Succinate semialdehyde. 4-Aminobutanoate + 2-Oxoglutarate <=> Succinate semialdehyde + L-Glutamate (R01648, EC 2.6.1.19). Catalysed by 4-aminobutyrate aminotransferase / (S)-3-amino-2-methylpropionate transaminase / 5-aminovalerate transaminase: Cbei_4347.
L-Glutamate <=> Ammonia + 2-Oxoglutarate. L-Glutamate + NADP+ + H2O <=> 2-Oxoglutarate + Ammonia + NADPH + H+ (R00248, EC 1.4.1.13). Catalysed by glutamate synthase (NADPH) large chain: Cbei_4204; glutamate synthase (NADPH) small chain: Cbei_4203, Cbei_1830, Cbei_0662, Cbei_2183, Cbei_1466.
L-Glutamine + 2-Oxoglutarate => L-Glutamate. 2 L-Glutamate + NADP+ <=> L-Glutamine + 2-Oxoglutarate + NADPH + H+ (R00114, EC 1.4.1.13). Catalysed by glutamate synthase (NADPH) large chain: Cbei_4204; glutamate synthase (NADPH) small chain: Cbei_4203, Cbei_1830, Cbei_0662, Cbei_2183, Cbei_1466.
L-Glutamate => L-Glutamine. ATP + L-Glutamate + Ammonia <=> ADP + Orthophosphate + L-Glutamine (R00253, EC 6.3.1.2). Catalysed by glutamine synthetase: Cbei_0444, Cbei_4206.
L-Glutamine => Ammonia + L-Glutamate. L-Glutamine + H2O <=> L-Glutamate + Ammonia (R00256, EC 6.3.5.5). Catalysed by carbamoyl-phosphate synthase large subunit: Cbei_0029; carbamoyl-phosphate synthase small subunit: Cbei_0028.
L-Glutamine => Carbamoyl phosphate. 2 ATP + L-Glutamine + HCO3- + H2O <=> 2 ADP + Orthophosphate + L-Glutamate + Carbamoyl phosphate (R00575, EC 6.3.5.5). Catalysed by carbamoyl-phosphate synthase large subunit: Cbei_0029; carbamoyl-phosphate synthase small subunit: Cbei_0028.
2-Oxoglutaramate => 2-Oxoglutarate. 2-Oxoglutaramate + H2O <=> 2-Oxoglutarate + Ammonia (R00269, EC 3.5.1.3). Catalysed by omega-amidase: Cbei_4352.
L-Glutamine => D-Glucosamine 6-phosphate. L-Glutamine + D-Fructose 6-phosphate <=> L-Glutamate + D-Glucosamine 6-phosphate (R00768, EC 2.6.1.16). Catalysed by glutamine---fructose-6-phosphate transaminase (isomerizing): Cbei_0246.
L-Glutamine => 5-Phosphoribosylamine. 5-Phosphoribosylamine + Diphosphate + L-Glutamate <=> L-Glutamine + 5-Phospho-alpha-D-ribose 1-diphosphate + H2O (R01072, EC 2.4.2.14). Catalysed by amidophosphoribosyltransferase: Cbei_1056.
2-Oxosuccinamate => Oxaloacetate. 2-Oxosuccinamate + H2O <=> Oxaloacetate + Ammonia (R00348, EC 3.5.1.3). Catalysed by omega-amidase: Cbei_4352.
L-Aspartate <=> Oxaloacetate. L-Aspartate + 2-Oxoglutarate <=> Oxaloacetate + L-Glutamate (R00355, EC 2.6.1.1). Catalysed by aspartate aminotransferase: Cbei_4316; aspartate aminotransferase: Cbei_4794.
L-Aspartate => Oxaloacetate. L-Aspartate + H2O + Oxygen <=> Oxaloacetate + Ammonia + Hydrogen peroxide (R00357, EC 1.4.3.16). Catalysed by L-aspartate oxidase: Cbei_0793.
L-Aspartate => L-Alanine. L-Aspartate <=> L-Alanine + CO2 (R00397, EC 4.1.1.12). Catalysed by aspartate 4-decarboxylase: Cbei_1924.
L-Asparagine => L-Aspartate. L-Asparagine + H2O <=> L-Aspartate + Ammonia (R00485, EC 3.5.1.1). Catalysed by L-asparaginase: Cbei_2395.
L-Aspartate => Fumarate. L-Aspartate <=> Fumarate + Ammonia (R00490, EC 4.3.1.1). Catalysed by aspartate ammonia-lyase: Cbei_2342, Cbei_3220, Cbei_3244.
L-Aspartate <=> L-Asparagine. ATP + L-Aspartate + L-Glutamine + H2O <=> AMP + Diphosphate + L-Asparagine + L-Glutamate (R00578, EC 6.3.5.4). Catalysed by asparagine synthase (glutamine-hydrolysing): Cbei_1034.
L-Aspartate => N6-(1,2-Dicarboxyethyl)-AMP. GTP + IMP + L-Aspartate <=> GDP + Orthophosphate + N6-(1,2-Dicarboxyethyl)-AMP (R01135, EC 6.3.4.4). Catalysed by adenylosuccinate synthase: Cbei_5074, Cbei_2082.
N6-(1,2-Dicarboxyethyl)-AMP => Fumarate. N6-(1,2-Dicarboxyethyl)-AMP <=> Fumarate + AMP (R01083, EC 4.3.2.2). Catalysed by adenylosuccinate lyase: Cbei_1221.
L-Aspartate => N-Carbamoyl-L-aspartate. Carbamoyl phosphate + L-Aspartate <=> Orthophosphate + N-Carbamoyl-L-aspartate (R01397, EC 2.1.3.2). Catalysed by aspartate carbamoyltransferase catalytic subunit: Cbei_1000; aspartate carbamoyltransferase regulatory subunit: Cbei_1001.
L-Aspartate => N-(L-Arginino)succinate. ATP + L-Citrulline + L-Aspartate <=> AMP + Diphosphate + N-(L-Arginino)succinate (R01954, EC 6.3.4.5). Catalysed by argininosuccinate synthase: Cbei_4515.
N-(L-Arginino)succinate => Fumarate. N-(L-Arginino)succinate <=> Fumarate + L-Arginine (R01086, EC 4.3.2.1). Catalysed by argininosuccinate lyase: Cbei_4516.

This pathway is Alanine, aspartate and glutamate metabolism - Clostridium beijerinckii NCIMB 8052.
KEGG pathway cbe00250
Class: Metabolism > Amino acid metabolism
